glutamate removal from folates

Organism: Citrus sinensis
Source: SweetorangeCyc enzyme list, placed on PMN pathways by enzyme name (computationally predicted pathway/genome database)

Reaction steps:
1. a tetrahydrofolate + n-1 H2O => 5,6,7,8-tetrahydrofolate + n-1 L-glutamate (EC 3.4.19.9; RXN-3741)
   enzyme: Folatepolyglutamate(n), encoded by ORANGE1.1G023716M.G, ORANGE1.1G039121M.G, ORANGE1.1G028817M.G

Genes (3): ORANGE1.1G023716M.G, ORANGE1.1G039121M.G, ORANGE1.1G028817M.G

Identifier: PWY-2161B
Pathway class: Folate Biosynthesis
Evidence in the reference record: computational

Summary (from the reference record of this pathway):
General Background Folates are required in a variety of reactions (known as one-carbon metabolism) in both bacterial and mammalian tissues, where they act as carriers of one-carbon units in various oxidation states. These one-carbon units are utilized in the biosynthesis of various cellular components, including glycine, methionine, formylmethionine, thymidylate, pantothenate and purine nucleotides. During folate biosynthesis the enzyme EC 6.3.2.12, dihydrofolate synthase, adds an L-glutamate residue to 7,8-dihydropteroate, resulting in 7,8-dihydrofolate monoglutamate, also known as H2PteGlu1. This molecule in turn is reduced by dihydrofolate reductase to tetrahydropteroyl mono-L-glutamate (tetrahydrofolate, H4PteGlu1, or THF) (see superpathway of tetrahydrofolate biosynthesis and salvage). THF can then be converted to several other folate molecules [PMID 11501996] (see folate transformations I). However, most folate molecules are further modified in cells by successive additions of L-glutamate residues, forming folate polyglutamates (or folylpoly-γ-glutamates) (see folate polyglutamylation). Most of the glutamate residues are added by γ-carboxy-linked polyglutamylation via an amide linkage to the γ-carboxylate group of the folate or folate derivative. Since these isopeptide bonds are different from the more common α-carboxyl-linked amide bonds, they are not hydrolyzed by most peptidases or proteases. About This Pathway As vertebrates are not able to synthesize folate in vivo, they are absolutely dependent on nutritional sources, making folate a vitamin. Food folates exist mainly as the polyglutamylated forms N5-methyl-tetrahydrofolate (N5-methyl-H4PteGlun) and N10-formyl-tetrahydrofolate (N10-formyl-H4PteGlun) [PMID 405403]. In animals, during the absorption of food folates, which are usually polyglutamylated, the folate derivatives are hydrolyzed to a mono-glutamate level prior to transport by the enzyme EC 3.4.19.9, γ-glutamyl hydrolase. The monoglutamylated forms are then metabolized within the enterocyte into N5-methyl-tetrahydropteroyl mono-L-glutamate. This monoglutamyl folate coenzyme is the plasma form of the vitamin [PMID 13906633, 2736319], and is transported to peripheral tissues where it is demethylated by the vitamin B12-dependent EC 2.1.1.13, methionine synthase, to monoglutamyl tetrahydrofolate (H4PteGlu1). γ-Glutamyl hydrolases were characterized from multiple sources, and exhibit either endo- or exopeptidase activity, depending on the organism and tissue of origin [PMID 6547136]. In mammals they are often lysosomal with an acidic pH optimum [PMID 2174100]. The enzyme is often sulfhydryl and zinc dependent [PMID 2867095, 2341911], may be heavily glycosylated [PMID 1150668, 8343522], and has molecular mass between 50 and 150 kDa.
